Organism: Polaribacter porphyrae. Proteins placed by automatic annotation (unreviewed entries).

Sub-pathway: 5-aminolevulinate from L-glutamyl-tRNA(Glu)
Step 1 of 2: glutamyl-tRNA reductase (EC 1.2.1.70). Genes: hemA (BTO18_07045, A0A2S7WMW6)
  (S)-4-amino-5-oxopentanoate + tRNA(Glu) + NADP(+) = L-glutamyl-tRNA(Glu) + NADPH + H(+) [RHEA:12344]
Step 2 of 2: glutamate-1-semialdehyde 2,1-aminomutase (EC 5.4.3.8). Genes: hemL (BTO18_07015, A0A2S7WMV7)
  (S)-4-amino-5-oxopentanoate = 5-aminolevulinate [RHEA:14265]

Sub-pathway: coproporphyrinogen-III from 5-aminolevulinate
Step 1 of 4: porphobilinogen synthase (EC 4.2.1.24). Genes: BTO18_07030 (A0A2S7WMV3)
  2 5-aminolevulinate = porphobilinogen + 2 H2O + H(+) [RHEA:24064]
Step 4 of 4: uroporphyrinogen decarboxylase (EC 4.1.1.37). Genes: hemE (BTO18_07000, A0A2S7WNU2)
  uroporphyrinogen III + 4 H(+) = coproporphyrinogen III + 4 CO2 [RHEA:19865]

Sub-pathway: protoporphyrinogen-IX from coproporphyrinogen-III (AdoMet route)
Step 1 of 1: coproporphyrinogen dehydrogenase (EC 1.3.98.3). Genes: BTO18_03040 (A0A2S7WKU1)
  coproporphyrinogen III + 2 S-adenosyl-L-methionine = protoporphyrinogen IX + 2 5'-deoxyadenosine + 2 L-methionine + 2 CO2 [RHEA:15425]

Sub-pathway: protoporphyrin-IX from protoporphyrinogen-IX
Step 1 of 1. Genes: BTO18_07065 (A0A2S7WMW8)
  protoporphyrinogen IX + 3 A = protoporphyrin IX + 3 AH2 [RHEA:62000]

Pathway: protoporphyrin-IX biosynthesis (porphyrin-containing compound metabolism) in Polaribacter porphyrae.
